Organism: Parashewanella spongiae. Proteins placed by automatic annotation (unreviewed entries).

Sub-pathway: glutathione from L-cysteine and L-glutamate
Step 1 of 2: glutamate--cysteine ligase (EC 6.3.2.2). Genes: gshA (D5R81_19495, A0A3A6T3J9)
  L-cysteine + L-glutamate + ATP = gamma-L-glutamyl-L-cysteine + ADP + phosphate + H(+) [RHEA:13285]
Step 2 of 2: glutathione synthase (EC 6.3.2.3). Genes: gshB (D5R81_11025, A0A3A6TZB6)
  gamma-L-glutamyl-L-cysteine + glycine + ATP = glutathione + ADP + phosphate + H(+) [RHEA:13557]

Pathway: glutathione biosynthesis (sulfur metabolism) in Parashewanella spongiae.
